# Carbohydrate metabolism > nucleotide sugar biosynthesis > UDP-D-glucose 4-epimerase

Organism: Gossypium hirsutum
Source: MapMan bin assignment (PLAZA 5.0)

Genes assigned to this bin (13):
- Gohir.A01G211400
- Gohir.A02G099900
- Gohir.A05G394400
- Gohir.A08G112800
- Gohir.A08G179600
- Gohir.A09G190200
- Gohir.A12G226000
- Gohir.D03G083850
- Gohir.D04G020400
- Gohir.D08G125800
- Gohir.D08G198400
- Gohir.D09G184900
- Gohir.D12G228500

Identifier: 3.13.8
Parent bin: Carbohydrate metabolism > nucleotide sugar biosynthesis
